L-kynurenine degradation in Jiangella aurantiaca

Class: Amino-acid degradation. Proteins placed by automatic annotation (unreviewed entries).

Sub-pathway: L-alanine and anthranilate from L-kynurenine
Step 1 of 1: kynureninase (EC 3.7.1.3). Genes: kynU (E1262_22940, A0A4R5A3X6)
  3-hydroxy-L-kynurenine + H2O = 3-hydroxyanthranilate + L-alanine + H(+) [RHEA:25143]
  L-kynurenine + H2O = anthranilate + L-alanine + H(+) [RHEA:16813]
